Taurine and hypotaurine metabolism in unclassified Bacteroidales [Alistipes] sp. CAG:831 (metagenomic species pangenome msp_1640)
Subsystem of Gut microbiome atlas model msp_1640, a genome-scale metabolic model of unclassified Bacteroidales [Alistipes] sp. CAG:831 (metagenomic species pangenome msp_1640). It holds 3 reactions.
The model file names no subsystems; reactions are grouped by the subsystem or pathway that their identifiers have in BiGG, VMH, KEGG or MetaCyc, so a group may be only a fragment of its pathway.

- Phosphate + Acetyl-CoA + H+ <=> CoA + Acetylphosphate in the cytosol. Acetyl-CoA:orthophosphate acetyltransferase (EC 2.3.1.8), no gene assigned.
- ADP + Acetylphosphate => ATP + Acetate + H+ in the cytosol. ATP:acetate phosphotransferase (EC 2.7.2.1, 2.7.2.15), no gene assigned.
- H2O + NAD + 3-Sulfinoalanine => NADH + H+ + L-Cysteate in the cytosol. rxn01758, no gene assigned.